Cell cycle organisation > organelle division > plastid division > FtsZ ring placement > assembly regulator (PARC6)
Ananas comosus, MapMan bin assignment (PLAZA 5.0)

Identifier: 13.6.1.2.6
Parent bin: Cell cycle organisation > organelle division > plastid division > FtsZ ring placement

Genes assigned to this bin (1):
- Aco010328
